Pathway: Pentose phosphate pathway - Brevundimonas goettingensis
KEGG pathway bgoe00030
Organism: Brevundimonas goettingensis (Prokaryotes > Bacteria > Alphaproteobacteria > Brevundimonas)
Projected from a reference pathway through KEGG orthologs, so not all of it need apply to this organism.
Class: Metabolism > Carbohydrate metabolism

[Pentose phosphate pathway, non-oxidative phase, fructose-6P => ribose-5P (module M00007, complete in this genome)]
1) D-Fructose 6-phosphate + D-Glyceraldehyde 3-phosphate <=> D-Erythrose 4-phosphate + D-Xylulose 5-phosphate (R01067, EC 2.2.1.1). Catalysed by transketolase: tkt (IFJ75_01410).
2) D-Erythrose 4-phosphate + D-Fructose 6-phosphate <=> Sedoheptulose 7-phosphate + D-Glyceraldehyde 3-phosphate. Sedoheptulose 7-phosphate + D-Glyceraldehyde 3-phosphate <=> D-Erythrose 4-phosphate + D-Fructose 6-phosphate (R08575, EC 2.2.1.2). Catalysed by transaldolase: fsa (IFJ75_15610).
3) Sedoheptulose 7-phosphate + D-Glyceraldehyde 3-phosphate <=> D-Ribose 5-phosphate + D-Xylulose 5-phosphate (R01641, EC 2.2.1.1). Catalysed by transketolase: tkt.
4) D-Xylulose 5-phosphate <=> D-Ribulose 5-phosphate. D-Ribulose 5-phosphate <=> D-Xylulose 5-phosphate (R01529, EC 5.1.3.1). Catalysed by ribulose-phosphate 3-epimerase: IFJ75_17815.
5) D-Ribulose 5-phosphate <=> D-Ribose 5-phosphate. D-Ribose 5-phosphate <=> D-Ribulose 5-phosphate (R01056, EC 5.3.1.6). Catalysed by ribose 5-phosphate isomerase A: rpiA (IFJ75_09950).

[Entner-Doudoroff pathway, glucose-6P => glyceraldehyde-3P + pyruvate (module M00008, complete in this genome)]
1) beta-D-Glucose 6-phosphate => D-Glucono-1,5-lactone 6-phosphate. beta-D-Glucose 6-phosphate + NADP+ <=> D-Glucono-1,5-lactone 6-phosphate + NADPH + H+ (R02736, EC 1.1.1.363, 1.1.1.49). Catalysed by glucose-6-phosphate 1-dehydrogenase: zwf (IFJ75_13895).
2) D-Glucono-1,5-lactone 6-phosphate => 6-Phospho-D-gluconate. D-Glucono-1,5-lactone 6-phosphate + H2O <=> 6-Phospho-D-gluconate (R02035, EC 3.1.1.31). Catalysed by 6-phosphogluconolactonase: pgl (IFJ75_13900).
3) 6-Phospho-D-gluconate => 2-Dehydro-3-deoxy-6-phospho-D-gluconate. 6-Phospho-D-gluconate <=> 2-Dehydro-3-deoxy-6-phospho-D-gluconate + H2O (R02036, EC 4.2.1.12). Catalysed by phosphogluconate dehydratase: IFJ75_13905.
4) 2-Dehydro-3-deoxy-6-phospho-D-gluconate <=> D-Glyceraldehyde 3-phosphate + Pyruvate (R05605, EC 4.1.2.14). Catalysed by 2-dehydro-3-deoxyphosphogluconate aldolase / (4S)-4-hydroxy-2-oxoglutarate aldolase: IFJ75_19435.

[Pentose phosphate pathway (Pentose phosphate cycle) (module M00004, partly present)]
1) beta-D-Glucose 6-phosphate => D-Glucono-1,5-lactone 6-phosphate. Reaction R02736 (zwf), as in step 1 of module M00008. Alternatively: beta-D-Glucose 6-phosphate + NAD+ <=> D-Glucono-1,5-lactone 6-phosphate + NADH + H+ (R10907, EC 1.1.1.363). Catalysed by glucose-6-phosphate 1-dehydrogenase: zwf.
2) D-Glucono-1,5-lactone 6-phosphate => 6-Phospho-D-gluconate. Reaction R02035 (pgl), as in step 2 of module M00008.
3) 6-Phospho-D-gluconate => D-Ribulose 5-phosphate. Reaction R01528 or R10221. No gene is listed for this step.
4) D-Ribulose 5-phosphate <=> D-Xylulose 5-phosphate. Reaction R01529 (IFJ75_17815), as in step 4 of module M00007.
5) From the product of step 3: D-Ribulose 5-phosphate <=> D-Ribose 5-phosphate. Reaction R01056 (rpiA), as in step 5 of module M00007.
6) D-Ribose 5-phosphate + D-Xylulose 5-phosphate <=> Sedoheptulose 7-phosphate + D-Glyceraldehyde 3-phosphate. Reaction R01641 (tkt), as in step 3 of module M00007.
7) Sedoheptulose 7-phosphate + D-Glyceraldehyde 3-phosphate <=> D-Erythrose 4-phosphate + D-Fructose 6-phosphate. Reaction R08575 (fsa), as in step 2 of module M00007.
8) D-Erythrose 4-phosphate + D-Xylulose 5-phosphate <=> D-Fructose 6-phosphate + D-Glyceraldehyde 3-phosphate. Reaction R01067 (tkt), as in step 1 of module M00007.
9) D-Fructose 6-phosphate <=> alpha-D-Glucose 6-phosphate. alpha-D-Glucose 6-phosphate <=> D-Fructose 6-phosphate (R13199, EC 5.3.1.9). Catalysed by glucose-6-phosphate isomerase: pgi (IFJ75_16175).
10) alpha-D-Glucose 6-phosphate <=> beta-D-Glucose 6-phosphate (R02739, EC 5.3.1.9). Catalysed by glucose-6-phosphate isomerase: pgi.

[Further reactions]
D-Fructose 1,6-bisphosphate <=> D-Glyceraldehyde 3-phosphate. D-Fructose 1,6-bisphosphate <=> Glycerone phosphate + D-Glyceraldehyde 3-phosphate (R01068, EC 4.1.2.13). Catalysed by fructose-bisphosphate aldolase, class II: IFJ75_01350.
D-Ribose 5-phosphate <=> 5-Phospho-alpha-D-ribose 1-diphosphate. ATP + D-Ribose 5-phosphate <=> AMP + 5-Phospho-alpha-D-ribose 1-diphosphate (R01049, EC 2.7.6.1). Catalysed by ribose-phosphate pyrophosphokinase: IFJ75_12000.
2-Dehydro-3-deoxy-D-gluconate => 2-Dehydro-3-deoxy-6-phospho-D-gluconate. ATP + 2-Dehydro-3-deoxy-D-gluconate <=> ADP + 2-Dehydro-3-deoxy-6-phospho-D-gluconate (R01541, EC 2.7.1.45). Catalysed by 2-dehydro-3-deoxygluconokinase: IFJ75_02965.
D-Fructose 1,6-bisphosphate => D-Fructose 6-phosphate. D-Fructose 1,6-bisphosphate + H2O <=> D-Fructose 6-phosphate + Orthophosphate (R00762, EC 3.1.3.11). Catalysed by fructose-1,6-bisphosphatase I: IFJ75_17920; fructose-1,6-bisphosphatase II / sedoheptulose-1,7-bisphosphatase: glpX (IFJ75_05720).
alpha-D-Glucose 6-phosphate <=> beta-D-Fructose 6-phosphate (R02740, EC 5.3.1.9). Catalysed by glucose-6-phosphate isomerase: pgi.
D-Ribose <=> D-Ribose 5-phosphate. ATP + D-Ribose <=> ADP + D-Ribose 5-phosphate (R01051, EC 2.7.1.15). Catalysed by ribokinase: IFJ75_14070.
alpha-D-Ribose 1-phosphate <=> D-Ribose 5-phosphate (R01057, EC 5.4.2.2). Catalysed by phosphoglucomutase: IFJ75_00520; phosphomannomutase / phosphoglucomutase: IFJ75_14135.
Deoxyribose <=> 2-Deoxy-D-ribose 5-phosphate. 2-Deoxy-D-ribose 5-phosphate + ADP <=> Deoxyribose + ATP (R02750, EC 2.7.1.15). Catalysed by ribokinase: IFJ75_14070.
D-Glucose => D-Glucono-1,5-lactone. D-Glucose + Ubiquinone <=> D-Glucono-1,5-lactone + Ubiquinol (R06620, EC 1.1.5.2). Catalysed by quinoprotein glucose dehydrogenase: IFJ75_12320.

[Modules complete in this genome]
Glucuronate degradation, glucuronate => pyruvate + glyceraldehyde-3P (M00061)
PRPP biosynthesis, ribose-5P => PRPP (M00005)
Pentose phosphate pathway, non-oxidative phase, fructose-6P => ribose-5P (M00007)
Entner-Doudoroff pathway, glucose-6P => glyceraldehyde-3P + pyruvate (M00008)
